# alpha-Linolenic acid metabolism - Heterocephalus glaber (naked mole-rat)
KEGG pathway hgl00592
Organism: Heterocephalus glaber (naked mole-rat) (Eukaryotes > Animals > Mammals > Rodents)
Projected from a reference pathway through KEGG orthologs, so not all of it need apply to this organism.
Class: Metabolism > Lipid metabolism

## Reactions
* OPC8-CoA => trans-2-Enoyl-OPC8-CoA. OPC8-CoA + FAD <=> trans-2-Enoyl-OPC8-CoA + FADH2 (R07888, EC 1.3.3.6). Catalysed by acyl-CoA oxidase: Acox1 (101705097), Acox3 (101719939).
* 3-Oxo-OPC8-CoA => OPC6-CoA. OPC6-CoA + Acetyl-CoA <=> CoA + 3-Oxo-OPC8-CoA (R07891, EC 2.3.1.16). Catalysed by acetyl-CoA acyltransferase 1: Acaa1 (101713505), 101714191.
* OPC6-CoA => trans-2-Enoyl-OPC6-CoA. OPC6-CoA + FAD <=> trans-2-Enoyl-OPC6-CoA + FADH2 (R07892, EC 1.3.3.6). Catalysed by acyl-CoA oxidase: Acox1, Acox3.
* 3-Oxo-OPC6-CoA => OPC4-CoA. OPC4-CoA + Acetyl-CoA <=> CoA + 3-Oxo-OPC6-CoA (R07895, EC 2.3.1.16). Catalysed by acetyl-CoA acyltransferase 1: Acaa1, 101714191.
* OPC4-CoA => trans-2-Enoyl-OPC4-CoA. OPC4-CoA + FAD <=> trans-2-Enoyl-OPC4-CoA + FADH2 (R07896, EC 1.3.3.6). Catalysed by acyl-CoA oxidase: Acox1, Acox3.
* 3-Oxo-OPC4-CoA => (+)-7-Isojasmonic acid CoA. (+)-7-Isojasmonic acid CoA + Acetyl-CoA <=> CoA + 3-Oxo-OPC4-CoA (R07899, EC 2.3.1.16). Catalysed by acetyl-CoA acyltransferase 1: Acaa1, 101714191.
* (9Z,12Z,15Z)-Octadecatrienoic acid => Stearidonic acid. (9Z,12Z,15Z)-Octadecatrienoic acid + Reduced acceptor + Oxygen <=> Stearidonic acid + Acceptor + 2 H2O (R07861, EC 1.14.19.-). Catalysed by acyl-CoA 6-desaturase (Delta-6 desaturase): Fads2 (101726663).
* Phosphatidylcholine => (9Z,12Z,15Z)-Octadecatrienoic acid. Phosphatidylcholine + H2O <=> 1-Acyl-sn-glycero-3-phosphocholine + (9Z,12Z,15Z)-Octadecatrienoic acid (R07859, EC 3.1.1.4). Catalysed by secretory phospholipase A2: Pla2g2c (101696389), Pla2g10 (101696546), Pla2g1b (101699902), Pla2g12b (101702299), Pla2g12a (101706727), Pla2g3 (101708051), LOC101710939 (101710939), Pla2g5 (101711308), LOC101711672 (101711672), Pla2g2e (101725417), LOC101725805 (101725805), Pla2g2f (101726523); phospholipase B1, membrane-associated: Plb1 (101699397); cytosolic phospholipase A2: Jmjd7 (101703792), Pla2g4a (101704061), Pla2g4e (101705849), Pla2g4f (101706202), Pla2g4c (101713091), Pla2g4d (101717491); calcium-independent phospholipase A2: Pla2g6 (101710669); HRAS-like suppressor 3: Pla2g16 (101712273), 101713128.
* Phosphatidylcholine => (9Z,12Z,15Z)-Octadecatrienoic acid. Phosphatidylcholine + H2O <=> 2-Acyl-sn-glycero-3-phosphocholine + (9Z,12Z,15Z)-Octadecatrienoic acid (R07860, EC 3.1.1.32). Catalysed by HRAS-like suppressor 3: Pla2g16, 101713128.
